Arginine biosynthesis - Neophocaena asiaeorientalis asiaeorientalis (Yangtze finless porpoise)
KEGG pathway nasi00220
Organism: Neophocaena asiaeorientalis asiaeorientalis (Yangtze finless porpoise) (Eukaryotes > Animals > Mammals > Artiodactyla)
Genes are placed on KEGG's reference pathway by orthology. The organism may not use every step.
Class: Metabolism > Amino acid metabolism

Urea cycle (module M00029, partly present):
(1) Ammonia => Carbamoyl phosphate. 2 ATP + Ammonia + CO2 + H2O <=> 2 ADP + Orthophosphate + Carbamoyl phosphate (R00149, EC 6.3.4.16). Catalysed by carbamoyl-phosphate synthase (ammonia): CPS1 (112411855).
(2) Carbamoyl phosphate + L-Ornithine => L-Citrulline. Reaction R01398. No gene is listed for this step.
(3) L-Citrulline + L-Aspartate => N-(L-Arginino)succinate. ATP + L-Citrulline + L-Aspartate <=> AMP + Diphosphate + N-(L-Arginino)succinate (R01954, EC 6.3.4.5). Catalysed by argininosuccinate synthase: ASS1 (112411493).
(4) N-(L-Arginino)succinate => L-Arginine + Fumarate. N-(L-Arginino)succinate <=> Fumarate + L-Arginine (R01086, EC 4.3.2.1). Catalysed by argininosuccinate lyase: ASL (112399204).
(5) L-Arginine => L-Ornithine + Urea. L-Arginine + H2O <=> L-Ornithine + Urea (R00551, EC 3.5.3.1). Catalysed by arginase: ARG2 (112401157), ARG1 (112409088).

Ornithine-ammonia cycle (module M00978, partly present):
(1) Ammonia => L-Glutamine. ATP + L-Glutamate + Ammonia <=> ADP + Orthophosphate + L-Glutamine (R00253, EC 6.3.1.2). Catalysed by glutamine synthetase: GLUL (112408981).
(2) L-Glutamine => Carbamoyl phosphate. 2 ATP + L-Glutamine + HCO3- + H2O <=> 2 ADP + Orthophosphate + L-Glutamate + Carbamoyl phosphate (R00575, EC 6.3.5.5). Catalysed by carbamoyl-phosphate synthase / aspartate carbamoyltransferase / dihydroorotase: CAD (112412797).
(3) Carbamoyl phosphate => L-Citrulline. Reaction R01398. No gene is listed for this step.
(4) L-Citrulline => N-(L-Arginino)succinate. Reaction R01954 (ASS1), as in step 3 of module M00029.
(5) N-(L-Arginino)succinate => L-Arginine. Reaction R01086 (ASL), as in step 4 of module M00029.
(6) L-Arginine => CO2 + Ammonia. Reaction R13308. No gene is listed for this step.

Further reactions:
* L-Glutamate => N-Acetyl-L-glutamate. Acetyl-CoA + L-Glutamate <=> CoA + N-Acetyl-L-glutamate (R00259, EC 2.3.1.1). Catalysed by N-acetylglutamate synthase: NAGS (112410481).
* N-Acetylornithine => L-Ornithine. N-Acetylornithine + H2O <=> Acetate + L-Ornithine (R00669, EC 3.5.1.14). Catalysed by aminoacylase: ACY1 (112400560).
* L-Glutamate <=> Ammonia. L-Glutamate + NAD+ + H2O <=> 2-Oxoglutarate + Ammonia + NADH + H+ (R00243, EC 1.4.1.3). Catalysed by glutamate dehydrogenase (NAD(P)+): GLUD1 (112390468), 112396832.
* L-Glutamate <=> Ammonia. L-Glutamate + NADP+ + H2O <=> 2-Oxoglutarate + Ammonia + NADPH + H+ (R00248, EC 1.4.1.3). Catalysed by glutamate dehydrogenase (NAD(P)+): GLUD1, 112396832.
* L-Arginine <=> L-Citrulline. 2 L-Arginine + 4 Oxygen + 3 NADPH + 3 H+ <=> 2 Nitric oxide + 2 L-Citrulline + 3 NADP+ + 4 H2O (R00557, EC 1.14.13.39). Catalysed by nitric-oxide synthase, brain: NOS1 (112408771); nitric-oxide synthase, inducible: NOS2 (112394495); nitric-oxide synthase, endothelial: NOS3 (112405905).
* L-Glutamine => Ammonia. L-Glutamine + H2O <=> L-Glutamate + Ammonia (R00256, EC 3.5.1.2, 6.3.5.5). Catalysed by glutaminase: GLS (112392138), GLS2 (112394275); carbamoyl-phosphate synthase / aspartate carbamoyltransferase / dihydroorotase: CAD.
* 2-Oxoglutarate => L-Glutamate. L-Alanine + 2-Oxoglutarate <=> Pyruvate + L-Glutamate (R00258, EC 2.6.1.2). Catalysed by alanine transaminase: GPT (112397060), GPT2 (112404268).
* 2-Oxoglutarate => L-Glutamate. L-Aspartate + 2-Oxoglutarate <=> Oxaloacetate + L-Glutamate (R00355, EC 2.6.1.1). Catalysed by aspartate aminotransferase, cytoplasmic: GOT1 (112392995), GOT1L1 (112413238); aspartate aminotransferase, mitochondrial: GOT2 (112403206).
